Organism: Oryza sativa Japonica Group
Source: MapMan bin assignment (MapMan store resource 541)

Porphobilinogen synthase (1):
LOC4341997

Porphobilinogen deaminase (1):
- LOC4328432 (porphobilinogen deaminase, chloroplastic-like)

Synthase (1):
LOC4331869

MapMan bin: Coenzyme metabolism > tetrapyrrole biosynthesis > uroporphyrinogen III formation
Identifier: 7.12.2
Parent bin: Coenzyme metabolism > tetrapyrrole biosynthesis
Child terms with annotated genes: Coenzyme metabolism > tetrapyrrole biosynthesis > uroporphyrinogen III formation > porphobilinogen synthase (1); Coenzyme metabolism > tetrapyrrole biosynthesis > uroporphyrinogen III formation > porphobilinogen deaminase (1); Coenzyme metabolism > tetrapyrrole biosynthesis > uroporphyrinogen III formation > uroporphyrinogen III synthase (1)
